One subsystem of Gut microbiome atlas model msp_0550, a genome-scale metabolic model of unclassified Lachnospiraceae (metagenomic species pangenome msp_0550): 5 reactions.
The model file names no subsystems; reactions are grouped by the subsystem or pathway that their identifiers have in BiGG, VMH, KEGG or MetaCyc, so a group may be only a fragment of its pathway.

- ATP + D-Glucose => ADP + D-glucose-6-phosphate in the cytosol. ATP:D-glucose 6-phosphotransferase (EC 2.7.1.1, 2.7.1.2), no gene assigned.
- H2O + Inositol 3-phosphate => Phosphate + H+ + L-Inositol in the cytosol. 1D-myo-Inositol 3-phosphate phosphahydrolase (EC 3.1.3.25), no gene assigned.
- dTDPglucose => H2O + dTDP-4-oxo-6-deoxy-D-glucose in the cytosol. dTDPglucose 4,6-hydro-lyase (EC 4.2.1.46), no gene assigned.
- dTDP-4-oxo-6-deoxy-D-glucose <=> dTDP-4-oxo-L-rhamnose in the cytosol. dTDP-4-dehydro-6-deoxy-D-glucose 3,5-epimerase (EC 5.1.3.13), no gene assigned.
- NADPH + H+ + dTDP-4-oxo-L-rhamnose => NADP + dTDP-rhamnose in the cytosol. dTDP-6-deoxy-L-mannose:NADP+ 4-oxidoreductase (EC 1.1.1.133), no gene assigned.

Subsystem: Streptomycin biosynthesis